Zdhhc6
Organism: Mus musculus (translated from human by orthology)
Evidence: text mining, prediction, high-throughput screens or automatic expansion of pathway diagrams; not curated as such by hand
Identifier: Q9CPV7
Protein name: Palmitoyltransferase ZDHHC6

Text-mined or predicted regulation:
Transcription factors without a cited paper, each regulates transcription of Zdhhc6: Brf2 [ReMap, DoRothEA confidence D]; Ctcf, E2f1, Hnf4a, Spi1 [PAZAR, DoRothEA confidence D]; Elf1 [ENCODE-proximal]